# Biotin metabolism - Serratia odorifera
KEGG pathway sof00780
Organism: Serratia odorifera (Prokaryotes > Bacteria > Enterobacteria > Serratia)
The steps and any description are KEGG's general ones. This genome's genes are matched to them by orthology.
Class: Metabolism > Metabolism of cofactors and vitamins

[Pimeloyl-ACP biosynthesis, BioC-BioH pathway, malonyl-ACP => pimeloyl-ACP (module M00572, complete in this genome)]
1) Malonyl-[acyl-carrier protein] => Malonyl-[acp] methyl ester. S-Adenosyl-L-methionine + Malonyl-[acyl-carrier protein] <=> S-Adenosyl-L-homocysteine + Malonyl-[acp] methyl ester (R09543, EC 2.1.1.197). Catalysed by malonyl-CoA O-methyltransferase: bioC_3 (NCTC11214_05591).
2) Malonyl-[acp] methyl ester => 3-Ketoglutaryl-[acp] methyl ester. Malonyl-[acp] methyl ester + Malonyl-[acyl-carrier protein] <=> 3-Ketoglutaryl-[acp] methyl ester + CO2 + Acyl-carrier protein (R10115, EC 2.3.1.179, 2.3.1.41). Catalysed by 3-oxoacyl-[acyl-carrier-protein] synthase I: fabF_2 (NCTC11214_00600), fabB (NCTC11214_03311); 3-oxoacyl-[acyl-carrier-protein] synthase II: fabF_1 (NCTC11214_00597), fabF_3 (NCTC11214_04914), fabF_4 (NCTC11214_05074).
3) 3-Ketoglutaryl-[acp] methyl ester => 3-Hydroxyglutaryl-[acp] methyl ester. 3-Ketoglutaryl-[acp] methyl ester + NADPH + H+ <=> 3-Hydroxyglutaryl-[acp] methyl ester + NADP+ (R10116, EC 1.1.1.100). Catalysed by 3-oxoacyl-[acyl-carrier protein] reductase: fabG_1 (NCTC11214_00598), fabG_3 (NCTC11214_01870), fabG_4 (NCTC11214_02236), fabG_8 (NCTC11214_02926), fabG_14 (NCTC11214_04916).
4) 3-Hydroxyglutaryl-[acp] methyl ester => Enoylglutaryl-[acp] methyl ester. 3-Hydroxyglutaryl-[acp] methyl ester <=> Enoylglutaryl-[acp] methyl ester + H2O (R10117, EC 4.2.1.59). Catalysed by 3-hydroxyacyl-[acyl-carrier-protein] dehydratase: fabZ (NCTC11214_02863).
5) Enoylglutaryl-[acp] methyl ester => Glutaryl-[acp] methyl ester. Enoylglutaryl-[acp] methyl ester + NADPH + H+ <=> Glutaryl-[acp] methyl ester + NADP+ (R10118, EC 1.3.1.10). Catalysed by enoyl-[acyl-carrier protein] reductase I: fabI (NCTC11214_04259).
6) Glutaryl-[acp] methyl ester => 3-Ketopimeloyl-[acp] methyl ester. Glutaryl-[acp] methyl ester + Malonyl-[acyl-carrier protein] <=> 3-Ketopimeloyl-[acp] methyl ester + CO2 + Acyl-carrier protein (R10119, EC 2.3.1.179, 2.3.1.41). Catalysed by 3-oxoacyl-[acyl-carrier-protein] synthase I: fabF_2, fabB; 3-oxoacyl-[acyl-carrier-protein] synthase II: fabF_1, fabF_3, fabF_4.
7) 3-Ketopimeloyl-[acp] methyl ester => 3-Hydroxypimeloyl-[acp] methyl ester. 3-Ketopimeloyl-[acp] methyl ester + NADPH + H+ <=> 3-Hydroxypimeloyl-[acp] methyl ester + NADP+ (R10120, EC 1.1.1.100). Catalysed by 3-oxoacyl-[acyl-carrier protein] reductase: fabG_1, fabG_3, fabG_4, fabG_8, fabG_14.
8) 3-Hydroxypimeloyl-[acp] methyl ester => Enoylpimeloyl-[acp] methyl ester. 3-Hydroxypimeloyl-[acp] methyl ester <=> Enoylpimeloyl-[acp] methyl ester + H2O (R10121, EC 4.2.1.59). Catalysed by 3-hydroxyacyl-[acyl-carrier-protein] dehydratase: fabZ.
9) Enoylpimeloyl-[acp] methyl ester => Pimeloyl-[acyl-carrier protein] methyl ester. Enoylpimeloyl-[acp] methyl ester + NADPH + H+ <=> Pimeloyl-[acyl-carrier protein] methyl ester + NADP+ (R10122, EC 1.3.1.10). Catalysed by enoyl-[acyl-carrier protein] reductase I: fabI.
10) Pimeloyl-[acyl-carrier protein] methyl ester => Pimeloyl-[acyl-carrier protein]. Pimeloyl-[acyl-carrier protein] methyl ester + H2O <=> Pimeloyl-[acyl-carrier protein] + Methanol (R09725, EC 3.1.1.85). Catalysed by pimeloyl-[acyl-carrier protein] methyl ester esterase: bioH (NCTC11214_01389).

[Biotin biosynthesis, pimeloyl-ACP/CoA => biotin (module M00123, partly present)]
1) Pimeloyl-[acyl-carrier protein] => 8-Amino-7-oxononanoate. Reaction R10124. No gene is listed for this step.
2) New starting compound: Pimeloyl-CoA => 8-Amino-7-oxononanoate. Reaction R03210. No gene is listed for this step.
3) 8-Amino-7-oxononanoate => 7,8-Diaminononanoate. S-Adenosyl-L-methionine + 8-Amino-7-oxononanoate <=> S-Adenosyl-4-methylthio-2-oxobutanoate + 7,8-Diaminononanoate (R03231, EC 2.6.1.62). Catalysed by adenosylmethionine---8-amino-7-oxononanoate aminotransferase: bioA (NCTC11214_05593).
4) 7,8-Diaminononanoate => Dethiobiotin. ATP + 7,8-Diaminononanoate + CO2 <=> ADP + Orthophosphate + Dethiobiotin (R03182, EC 6.3.3.3). Catalysed by dethiobiotin synthetase: bioD1 (NCTC11214_05590).
5) Dethiobiotin => Biotin. Dethiobiotin + Sulfur donor + 2 S-Adenosyl-L-methionine + 2 e- + 2 H+ <=> Biotin + 2 L-Methionine + 2 5'-Deoxyadenosine (R01078, EC 2.8.1.6). Catalysed by biotin synthase: bioB (NCTC11214_05592).

[Further reactions]
  8-Amino-7-(carboxyamino)nonanoate => Dethiobiotin. 8-Amino-7-(carboxyamino)nonanoate + ATP <=> Dethiobiotin + ADP + Orthophosphate (R12934, EC 6.3.3.3). Catalysed by dethiobiotin synthetase: bioD1.
  Biotin => Biotinyl-5'-AMP. ATP + Biotin <=> Diphosphate + Biotinyl-5'-AMP (R01074, EC 6.3.4.15). Catalysed by BirA family transcriptional regulator, biotin operon repressor / biotin---[acetyl-CoA-carboxylase] ligase: birA (NCTC11214_02069).
  Biotinyl-5'-AMP => Holo-[carboxylase]. Biotinyl-5'-AMP + Apo-[carboxylase] <=> AMP + Holo-[carboxylase] (R05145, EC 6.3.4.15). Catalysed by BirA family transcriptional regulator, biotin operon repressor / biotin---[acetyl-CoA-carboxylase] ligase: birA.
  Biotin sulfoxide => Biotin. Biotin sulfoxide + NADPH + H+ <=> Biotin + NADP+ + H2O (R10127, EC 1.-.-.-). Catalysed by biotin/methionine sulfoxide reductase: dmsA_1 (NCTC11214_02794), dmsA_3 (NCTC11214_03488).

[Modules complete in this genome]
  Pimeloyl-ACP biosynthesis, BioC-BioH pathway, malonyl-ACP => pimeloyl-ACP (M00572)
